MapMan bin: Nucleotide metabolism > pyrimidines > catabolism > pseudouridine catabolic pathway
Species: Panicum hallii
Database: MapMan bin assignment (PLAZA 5.0)
Identifier: 6.2.4.7
Parent bin: Nucleotide metabolism > pyrimidines > catabolism
Child terms with annotated genes: Nucleotide metabolism > pyrimidines > catabolism > pseudouridine catabolic pathway > pseudouridine kinase (PUKI) (1); Nucleotide metabolism > pyrimidines > catabolism > pseudouridine catabolic pathway > pseudouridine monophosphate glycosylase (PUMY) (1)

Nucleotide metabolism > pyrimidines > catabolism > pseudouridine catabolic pathway > pseudouridine kinase (PUKI) (1):
Pahal.3G312700

Nucleotide metabolism > pyrimidines > catabolism > pseudouridine catabolic pathway > pseudouridine monophosphate glycosylase (PUMY) (1):
Pahal.9G003500
